A KEGG organism pathway
Organism: Falco peregrinus (peregrine falcon) (Eukaryotes > Animals > Birds > Falconiformes)
Derived from the reference map by orthology, which does not show that the pathway is active here.

Reactions:
alpha-D-Glucose => alpha-D-Glucose 6-phosphate. ATP + alpha-D-Glucose <=> ADP + alpha-D-Glucose 6-phosphate (R01786, EC 2.7.1.1, 2.7.1.2). Catalysed by hexokinase: HK3 (101917382), HK1 (101918504), HKDC1 (101918678), HK2 (101919932); glucokinase: GCK (101920472).
alpha-D-Glucose 6-phosphate <=> D-Fructose 6-phosphate (R13199, EC 5.3.1.9). Catalysed by glucose-6-phosphate isomerase: GPI (101911192).
D-Fructose 6-phosphate => D-Fructose 1,6-bisphosphate. ATP + D-Fructose 6-phosphate <=> ADP + D-Fructose 1,6-bisphosphate (R00756, EC 2.7.1.11). Catalysed by 6-phosphofructokinase 1: PFKP (101910517), PFKL (101912820), PFKM (101919644).
D-Fructose 1,6-bisphosphate <=> Glycerone phosphate + D-Glyceraldehyde 3-phosphate (R01068, EC 4.1.2.13). Catalysed by fructose-bisphosphate aldolase, class I: ALDOB (101916023), ALDOC (101916272).
D-Fructose 1,6-bisphosphate => D-Fructose 6-phosphate. D-Fructose 1,6-bisphosphate + H2O <=> D-Fructose 6-phosphate + Orthophosphate (R00762, EC 3.1.3.11). Catalysed by fructose-1,6-bisphosphatase I: FBP2 (101914642), FBP1 (101914823).
beta-D-Glucose => beta-D-Glucose 6-phosphate. ATP + beta-D-Glucose <=> ADP + beta-D-Glucose 6-phosphate (R01600, EC 2.7.1.1, 2.7.1.2). Catalysed by hexokinase: HK3, HK1, HKDC1, HK2; glucokinase: GCK.
alpha-D-Glucose 6-phosphate <=> beta-D-Glucose 6-phosphate (R02739, EC 5.3.1.9). Catalysed by glucose-6-phosphate isomerase: GPI.
alpha-D-Glucose 6-phosphate <=> beta-D-Fructose 6-phosphate (R02740, EC 5.3.1.9). Catalysed by glucose-6-phosphate isomerase: GPI.

This pathway is Glycolysis / Gluconeogenesis - Falco peregrinus (peregrine falcon).
KEGG pathway fpg00010
Class: Metabolism > Carbohydrate metabolism

Glycolysis is the process of converting glucose into pyruvate and generating small amounts of ATP (energy) and NADH (reducing power). It is a central pathway that produces important precursor metabolites: six-carbon compounds of glucose-6P and fructose-6P and three-carbon compounds of glycerone-P, glyceraldehyde-3P, glycerate-3P, phosphoenolpyruvate, and pyruvate. Acetyl-CoA, another important precursor metabolite, is produced by oxidative decarboxylation of pyruvate. When the enzyme genes of this pathway are examined in completely sequenced genomes, the reaction steps of three-carbon compounds from glycerone-P to pyruvate form a conserved core module, which is found in almost all organisms and which sometimes contains operon structures in bacterial genomes. Gluconeogenesis is a synthesis pathway of glucose from noncarbohydrate precursors. It is essentially a reversal of glycolysis with minor variations of alternative paths.

Modules complete in this genome:
Glycolysis, core module involving three-carbon compounds (M00002)
Gluconeogenesis, oxaloacetate => fructose-6P (M00003)
Glycolysis (Embden-Meyerhof pathway), glucose => pyruvate (M00001)
Pyruvate oxidation, pyruvate => acetyl-CoA (M00307)
